Severe drought

Organism: Rosa chinensis
Source: Plant Reactome R-RCH-9928831

Inferred computationally, by protein orthology, from the curated rice pathway; names of forms and residue numbers follow that pathway's proteins.

Parent pathway: Flowering under drought stress

Steps (the source gives no order; links and order are inferred where one step's product is used by another):

(1) Expression of RCN1
Outputs: RchiOBHm_Chr3g0473021
Takes place in: nucleoplasm
Next: step 2

(2) Translocation of RCN1
RchiOBHm_Chr3g0473021 [nucleoplasm] -> RchiOBHm_Chr3g0473021 [cytosol]
Next: step 3

(3) Formation of RCN:14-3-3 tetramer
2 LOC112187167 + 2 RchiOBHm_Chr3g0473021 -> RCN:14-3-3 tetramer
Takes place in: cytosol
Where:
  RCN:14-3-3 tetramer = complex of 2 LOC112187167, 2 RchiOBHm_Chr3g0473021
Next: step 4

(4) Translocation of RCN:14-3-3 tetramer
RCN:14-3-3 tetramer [cytosol] -> RCN:14-3-3 tetramer [nucleoplasm]

(5) Expression of ABF1
Outputs: Homologues of ABF1
Takes place in: nucleoplasm
Where:
  Homologues of ABF1 = any of LOC112171242, LOC112175528

Genes (4): LOC112171242, LOC112175528, LOC112187167, RchiOBHm_Chr3g0473021